UDP-alpha-D-glucuronate biosynthesis in Legionella drozanskii LLAP-1

Class: Nucleotide-sugar biosynthesis. Proteins placed by automatic annotation (unreviewed entries).

Sub-pathway: UDP-alpha-D-glucuronate from UDP-alpha-D-glucose
Step 1 of 1: UDP-glucose 6-dehydrogenase (EC 1.1.1.22). Genes: ugd (Ldro_1999, A0A0W0SQI6)
  UDP-alpha-D-glucose + 2 NAD(+) + H2O = UDP-alpha-D-glucuronate + 2 NADH + 3 H(+) [RHEA:23596]
